Pathway: Propanoate metabolism - Candida dubliniensis
KEGG pathway cdu00640
Organism: Candida dubliniensis (Eukaryotes > Fungi > Ascomycetes > Pichiomycetes)
Projected from a reference pathway through KEGG orthologs, so not all of it need apply to this organism.
Class: Metabolism > Carbohydrate metabolism

[Malonate semialdehyde pathway, propanoyl-CoA => acetyl-CoA (module M00013, complete in this genome)]
1) Propanoyl-CoA <=> Propenoyl-CoA. Propanoyl-CoA + Oxygen <=> Propenoyl-CoA + Hydrogen peroxide (R12356, EC 1.3.3.6). Catalysed by acyl-CoA oxidase: POX2 (CD36_81790), POX1 (CD36_81950), CD36_64100.
2) Propenoyl-CoA <=> 3-Hydroxypropionyl-CoA. 3-Hydroxypropionyl-CoA <=> Propenoyl-CoA + H2O (R03045, EC 4.2.1.-). Catalysed by multifunctional beta-oxidation protein: CD36_80740.
3) 3-Hydroxypropionyl-CoA => 3-Hydroxypropanoate. 3-Hydroxypropanoate + CoA <=> 3-Hydroxypropionyl-CoA + H2O (R03158, EC 3.1.2.4). Catalysed by 3-hydroxyisobutyryl-CoA hydrolase: CD36_03120.
4) 3-Hydroxypropanoate <=> 3-Oxopropanoate. 3-Hydroxypropanoate + NAD+ <=> 3-Oxopropanoate + NADH + H+ (R01608, EC 1.1.1.59). Catalysed by 3-hydroxyisobutyrate/3-hydroxypropionate dehydrogenase: CD36_63190.
5) 3-Oxopropanoate => Acetyl-CoA. 3-Oxopropanoate + CoA + NAD+ <=> Acetyl-CoA + CO2 + NADH + H+ (R00705, EC 1.2.1.18, 1.2.1.27). Catalysed by malonate-semialdehyde dehydrogenase (acetylating) / methylmalonate-semialdehyde dehydrogenase: CD36_44770. Alternatively: 3-Oxopropanoate + CoA + NADP+ <=> Acetyl-CoA + CO2 + NADPH + H+ (R00706, EC 1.2.1.18). Catalysed by malonate-semialdehyde dehydrogenase (acetylating) / methylmalonate-semialdehyde dehydrogenase: CD36_44770.

[Further reactions]
* Propanoyl-CoA <=> Propionyladenylate. Propionyladenylate + CoA <=> AMP + Propanoyl-CoA (R00926, EC 6.2.1.1). Catalysed by acetyl-CoA synthetase: CD36_24410, CD36_04040.
* Propionyladenylate <=> Propanoate. ATP + Propanoate <=> Diphosphate + Propionyladenylate (R01354, EC 6.2.1.1). Catalysed by acetyl-CoA synthetase: CD36_24410, CD36_04040.
* Enzyme N6-(dihydrolipoyl)lysine => Enzyme N6-(lipoyl)lysine. Enzyme N6-(dihydrolipoyl)lysine + NAD+ <=> Enzyme N6-(lipoyl)lysine + NADH + H+ (R07618, EC 1.8.1.4). Catalysed by dihydrolipoyl dehydrogenase: CD36_33030.
* beta-Alanine <=> 3-Oxopropanoate. beta-Alanine + 2-Oxoglutarate <=> 3-Oxopropanoate + L-Glutamate (R00908, EC 2.6.1.19). Catalysed by 4-aminobutyrate aminotransferase / (S)-3-amino-2-methylpropionate transaminase: CD36_18350, CD36_18820.
* Acetyl-CoA => Malonyl-CoA. ATP + Acetyl-CoA + HCO3- <=> ADP + Orthophosphate + Malonyl-CoA (R00742, EC 6.4.1.2). Catalysed by acetyl-CoA carboxylase / biotin carboxylase 1: CD36_25740.
* (S)-Methylmalonate semialdehyde => Propanoyl-CoA. (S)-Methylmalonate semialdehyde + CoA + NAD+ <=> Propanoyl-CoA + CO2 + NADH + H+ (R00935, EC 1.2.1.27). Catalysed by malonate-semialdehyde dehydrogenase (acetylating) / methylmalonate-semialdehyde dehydrogenase: CD36_44770.
* Succinate <=> Succinyl-CoA. GTP + Succinate + CoA <=> GDP + Orthophosphate + Succinyl-CoA (R00432, EC 6.2.1.4). Catalysed by succinyl-CoA synthetase alpha subunit: CD36_01550; succinyl-CoA synthetase beta subunit: CD36_32310.
* (S)-Lactaldehyde <=> Methylglyoxal. (S)-Lactaldehyde + NADP+ <=> Methylglyoxal + NADPH + H+ (R02260, EC 1.1.1.283). Catalysed by NADPH-dependent methylglyoxal reductase: CD36_21010, CD36_21020, CD36_63800, CD36_52640, CD36_26830, CD36_20020.

[Modules complete in this genome]
* Malonate semialdehyde pathway, propanoyl-CoA => acetyl-CoA (M00013)
